A KEGG organism pathway
Organism: Prionailurus bengalensis (leopard cat) (Eukaryotes > Animals > Mammals > Carnivora)
Derived from the reference map by orthology, which does not show that the pathway is active here.

Reaction sequence 1
1) Palmitoyl-CoA => 3-Dehydrosphinganine. Palmitoyl-CoA + L-Serine <=> 3-Dehydrosphinganine + CoA + CO2 (R01281, EC 2.3.1.50). Catalysed by serine palmitoyltransferase: SPTLC2 (122469388), SPTLC1 (122475208), SPTLC3 (122496578).
2) 3-Dehydrosphinganine => Sphinganine. Sphinganine + NADP+ <=> 3-Dehydrosphinganine + NADPH + H+ (R02978, EC 1.1.1.102). Catalysed by 3-dehydrosphinganine reductase: KDSR (122470835).
3) Sphinganine => Dihydroceramide. Acyl-CoA + Sphinganine <=> CoA + Dihydroceramide (R06517, EC 2.3.1.291, 2.3.1.297, 2.3.1.298, 2.3.1.299). Catalysed by sphingoid base N-stearoyltransferase: CERS1 (122487126); sphingoid base N-palmitoyltransferase: CERS5 (122473381), CERS6 (122481418); very-long-chain ceramide synthase: CERS2 (122481138), CERS4 (122486821); very-long-chain ceramide synthase / ultra-long-chain ceramide synthase: CERS3 (122468302).
4) Dihydroceramide => N-Acylsphingosine. Dihydroceramide + 2 Ferrocytochrome b5 + Oxygen + 2 H+ <=> N-Acylsphingosine + 2 Ferricytochrome b5 + 2 H2O (R06519, EC 1.14.19.17). Catalysed by sphingolipid 4-desaturase/C4-monooxygenase: DEGS2 (122469530), DEGS1 (122476225).
5) N-Acylsphingosine => Sphingosine. N-Acylsphingosine + H2O <=> Fatty acid + Sphingosine (R01494, EC 3.5.1.23). Catalysed by alkaline ceramidase: ACER2 (122475333), ACER1 (122486783); acid ceramidase: ASAH1 (122471391); neutral ceramidase: ASAH2 (122492661).

Reaction sequence 2
1) N-Acylsphingosine => Glucosylceramide. UDP-glucose + N-Acylsphingosine <=> UDP + Glucosylceramide (R01497, EC 2.4.1.80). Catalysed by ceramide glucosyltransferase: UGCG (122474780), 122490230.
2) Glucosylceramide => Lactosylceramide. Glucosylceramide + UDP-alpha-D-galactose <=> Lactosylceramide + UDP (R03354, EC 2.4.1.274). Catalysed by beta-1,4-galactosyltransferase 6: B4GALT6 (122470679); beta-1,4-galactosyltransferase 5: B4GALT5 (122467287).

Reaction sequence 3
1) Sphingosine => Sphingosine 1-phosphate. Sphingosine + ATP <=> Sphingosine 1-phosphate + ADP (R01926, EC 2.7.1.91). Catalysed by sphingosine kinase: SPHK1 (122486120), SPHK2 (122494874).
2) Sphingosine 1-phosphate => Ethanolamine phosphate. Sphingosine 1-phosphate <=> Ethanolamine phosphate + Hexadecenal (R06516, EC 4.1.2.27). Catalysed by sphinganine-1-phosphate aldolase: SGPL1 (122492855).

Reaction sequence 4
1) N-Acylsphingosine => Galactosylceramide. UDP-alpha-D-galactose + N-Acylsphingosine <=> UDP + Galactosylceramide (R01500, EC 2.4.1.47). Catalysed by ceramide galactosyltransferase: UGT8 (122476845).
2) Galactosylceramide => Sulfatide. 3'-Phosphoadenylyl sulfate + Galactosylceramide <=> Adenosine 3',5'-bisphosphate + Sulfatide (R04017, EC 2.8.2.11). Catalysed by galactosylceramide sulfotransferase: GAL3ST1 (122470981).
3) New starting compound: 1-Alkyl-2-acylglycerol => Galactosyl-1-alkyl-2-acylglycerol. 1-Alkyl-2-acylglycerol + UDP-alpha-D-galactose <=> Galactosyl-1-alkyl-2-acylglycerol + UDP (R10804, EC 2.4.1.47). Catalysed by ceramide galactosyltransferase: UGT8.
4) Galactosyl-1-alkyl-2-acylglycerol => Seminolipid. 3'-Phosphoadenylyl sulfate + Galactosyl-1-alkyl-2-acylglycerol <=> Adenosine 3',5'-bisphosphate + Seminolipid (R10805, EC 2.8.2.11). Catalysed by galactosylceramide sulfotransferase: GAL3ST1.

Further reactions
- Dihydroceramide => Sphinganine. Dihydroceramide + H2O <=> Fatty acid + Sphinganine (R06518, EC 3.5.1.23). Catalysed by dihydroceramidase: ACER3 (122483307); acid ceramidase: ASAH1; neutral ceramidase: ASAH2.
- Sphinganine => Sphinganine 1-phosphate. ATP + Sphinganine <=> ADP + Sphinganine 1-phosphate (R02976, EC 2.7.1.91). Catalysed by sphingosine kinase: SPHK1, SPHK2.
- Sphinganine 1-phosphate => Ethanolamine phosphate. Sphinganine 1-phosphate <=> Ethanolamine phosphate + Hexadecanal (R02464, EC 4.1.2.27). Catalysed by sphinganine-1-phosphate aldolase: SGPL1.
- Sphinganine 1-phosphate => Sphinganine. Sphinganine 1-phosphate + H2O <=> Sphinganine + Orthophosphate (R06520, EC 3.1.3.4). Catalysed by phospholipid phosphatase: PLPP3 (122480558), PLPP2 (122486596), PLPP1 (122488962); sphingosine-1-phosphate phosphatase 1: SGPP1 (122469196); sphingosine-1-phosphate phosphotase 2: SGPP2 (122481830).
- Phytoceramide => Phytosphingosine. Phytoceramide + H2O <=> Fatty acid + Phytosphingosine (R06528, EC 3.5.1.23). Catalysed by acid ceramidase: ASAH1; neutral ceramidase: ASAH2.
- N-Acylsphingosine => Ceramide 1-phosphate. ATP + N-Acylsphingosine <=> ADP + Ceramide 1-phosphate (R01495, EC 2.7.1.138). Catalysed by ceramide kinase: CERK (122473695).
- Ceramide 1-phosphate => N-Acylsphingosine. Ceramide 1-phosphate + H2O <=> N-Acylsphingosine + Orthophosphate (R06522, EC 3.1.3.4). Catalysed by phospholipid phosphatase: PLPP3, PLPP2, PLPP1; sphingosine-1-phosphate phosphatase 1: SGPP1; sphingosine-1-phosphate phosphotase 2: SGPP2.
- Galactosylceramide => N-Acylsphingosine. Galactosylceramide + H2O <=> D-Galactose + N-Acylsphingosine (R03617, EC 3.2.1.46). Catalysed by galactosylceramidase: GALC (122469414).
- Sphingomyelin => N-Acylsphingosine. Sphingomyelin + H2O <=> N-Acylsphingosine + Choline phosphate (R02541, EC 3.1.4.12). Catalysed by sphingomyelin phosphodiesterase: SMPD1 (122483493); sphingomyelin phosphodiesterase 2: SMPD2 (122489852); sphingomyelin phosphodiesterase 3: SMPD3 (122495138); sphingomyelin phosphodiesterase 4: 122470482, 122470484, 122470488; ectonucleotide pyrophosphatase/phosphodiesterase family member 7: 122471173, ENPP7 (122484695).
- N-Acylsphingosine <=> Sphingomyelin. N-Acylsphingosine + Phosphatidylcholine <=> Sphingomyelin + 1,2-Diacyl-sn-glycerol (R08969, EC 2.7.8.27). Catalysed by sphingomyelin synthase / ceramide phosphoethanolamine synthase / phosphatidylethanolamine phospholipase C: SGMS2 (122477697), SGMS1 (122492662).
- N-Acylsphingosine => Ceramide phosphoethanolamine. Phosphatidylethanolamine + N-Acylsphingosine <=> Ceramide phosphoethanolamine + 1,2-Diacyl-sn-glycerol (R13541, EC 2.7.8.48). Catalysed by sphingomyelin synthase / ceramide phosphoethanolamine synthase / phosphatidylethanolamine phospholipase C: SGMS2, SGMS1; ceramide phosphoethanolamine synthase / phosphatidylethanolamine phospholipase C: SAMD8 (122493481).
- Digalactosylceramide => Galactosylceramide. Digalactosylceramide + H2O <=> Galactosylceramide + D-Galactose (R04019, EC 3.2.1.22). Catalysed by alpha-galactosidase: GLA (122477649).
- Sulfatide => Galactosylceramide. Sulfatide + H2O <=> Galactosylceramide + Sulfate (R04856, EC 3.1.6.8). Catalysed by arylsulfatase A: ARSA (122473010).
- Digalactosylceramide => Digalactosylceramide sulfate. 3'-Phosphoadenylyl sulfate + Digalactosylceramide <=> Adenosine 3',5'-bisphosphate + Digalactosylceramide sulfate (R05105, EC 2.8.2.11). Catalysed by galactosylceramide sulfotransferase: GAL3ST1.
- Sphingosine => N-Acylsphingosine. Acyl-CoA + Sphingosine <=> CoA + N-Acylsphingosine (R01496, EC 2.3.1.291, 2.3.1.297, 2.3.1.298, 2.3.1.299). Catalysed by sphingoid base N-stearoyltransferase: CERS1; sphingoid base N-palmitoyltransferase: CERS5, CERS6; very-long-chain ceramide synthase: CERS2, CERS4; very-long-chain ceramide synthase / ultra-long-chain ceramide synthase: CERS3.
- Sphingosine => Psychosine. UDP-alpha-D-galactose + Sphingosine <=> UDP + Psychosine (R01928, EC 2.4.1.47). Catalysed by ceramide galactosyltransferase: UGT8.
- Psychosine => Sphingosine. Psychosine + H2O <=> D-Galactose + Sphingosine (R13179, EC 3.2.1.46). Catalysed by galactosylceramidase: GALC.
- Glucosylceramide => N-Acylsphingosine. Glucosylceramide + H2O <=> D-Glucose + N-Acylsphingosine (R01498, EC 3.2.1.45). Catalysed by glucosylceramidase: GBA1 (122476163); non-lysosomal glucosylceramidase: GBA2 (122474963).
- Lactosylceramide => Glucosylceramide. Lactosylceramide + H2O <=> Glucosylceramide + D-Galactose (R03355, EC 3.2.1.23). Catalysed by beta-galactosidase: GLB1 (122492191).
- Lactosylceramide => Lactosylceramide sulfate. 3'-Phosphoadenylyl sulfate + Lactosylceramide <=> Adenosine 3',5'-bisphosphate + Lactosylceramide sulfate (R12960, EC 2.8.2.11). Catalysed by galactosylceramide sulfotransferase: GAL3ST1.
- Lactosylceramide sulfate => Lactosylceramide. Lactosylceramide sulfate + H2O <=> Lactosylceramide + Sulfate (R12961, EC 3.1.6.8). Catalysed by arylsulfatase A: ARSA.
- Lactosylceramide sulfate => Gangliotriaosylceramide-II3 sulfate. UDP-N-acetyl-D-galactosamine + Lactosylceramide sulfate <=> UDP + Gangliotriaosylceramide-II3 sulfate (R12962, EC 2.4.1.92). Catalysed by (N-Acetylneuraminyl)-galactosylglucosylceramide N-acetylgalactosaminyltransferase: B4GALNT1 (122473825).
- Gangliotriaosylceramide-II3 sulfate => Lactosylceramide sulfate. Gangliotriaosylceramide-II3 sulfate + H2O <=> Lactosylceramide sulfate + N-Acetyl-D-galactosamine (R12963, EC 3.2.1.52). Catalysed by hexosaminidase: HEXA (122467575), HEXB (122489840).
- Sphingosine 1-phosphate => Sphingosine. Sphingosine 1-phosphate + H2O <=> Sphingosine + Orthophosphate (R06521, EC 3.1.3.4). Catalysed by phospholipid phosphatase: PLPP3, PLPP2, PLPP1; sphingosine-1-phosphate phosphatase 1: SGPP1; sphingosine-1-phosphate phosphotase 2: SGPP2.
- GM4 => Galactosylceramide. Galactosylceramide + N-Acetylneuraminate <=> GM4 + H2O (R04018, EC 3.2.1.18). Catalysed by sialidase-1: NEU1 (122478220); sialidase-2/3/4: NEU2 (122481924), NEU4 (122482022), NEU3 (122483337).
- Globoside => alpha-D-Galactosyl-(1->4)-beta-D-galactosyl-(1->4)-beta-D-glucosyl-(1<->1)-ceramide. alpha-D-Galactosyl-(1->4)-beta-D-galactosyl-(1->4)-beta-D-glucosyl-(1<->1)-ceramide + N-Acetyl-D-galactosamine <=> Globoside + H2O (R04184, EC 3.2.1.52). Catalysed by hexosaminidase: HEXA, HEXB.
- alpha-D-Galactosyl-(1->4)-beta-D-galactosyl-(1->4)-beta-D-glucosyl-(1<->1)-ceramide => Lactosylceramide. alpha-D-Galactosyl-(1->4)-beta-D-galactosyl-(1->4)-beta-D-glucosyl-(1<->1)-ceramide + H2O <=> D-Galactose + Lactosylceramide (R03618, EC 3.2.1.22). Catalysed by alpha-galactosidase: GLA.
- D-Galactosyl-N-acetyl-D-galactosaminyl-(N-acetylneuraminyl)-D-galactosyl-D-glucosylceramide => N-Acetyl-D-galactosaminyl-(N-acetylneuraminyl)-D-galactosyl-D-glucosylceramide. D-Galactosyl-N-acetyl-D-galactosaminyl-(N-acetylneuraminyl)-D-galactosyl-D-glucosylceramide + H2O <=> N-Acetyl-D-galactosaminyl-(N-acetylneuraminyl)-D-galactosyl-D-glucosylceramide + D-Galactose (R04633, EC 3.2.1.23). Catalysed by beta-galactosidase: GLB1.
- N-Acetyl-D-galactosaminyl-(N-acetylneuraminyl)-D-galactosyl-D-glucosylceramide => GM3. N-Acetyl-D-galactosaminyl-(N-acetylneuraminyl)-D-galactosyl-D-glucosylceramide + H2O <=> GM3 + N-Acetyl-D-galactosamine (R04586, EC 3.2.1.52). Catalysed by hexosaminidase: HEXA, HEXB.
- GM3 => Lactosylceramide. Lactosylceramide + N-Acetylneuraminate <=> GM3 + H2O (R03491, EC 3.2.1.18). Catalysed by sialidase-1: NEU1; sialidase-2/3/4: NEU2, NEU4, NEU3.
- GA1 => GA2. GA1 + H2O <=> GA2 + D-Galactose (R05112, EC 3.2.1.23). Catalysed by beta-galactosidase: GLB1.
- GA2 => Lactosylceramide. GA2 + H2O <=> Lactosylceramide + N-Acetyl-D-galactosamine (R03492, EC 3.2.1.52). Catalysed by hexosaminidase: HEXA, HEXB.
- D-Glucosylsphingosine => Sphingosine. D-Glucosylsphingosine + H2O <=> D-Glucose + Sphingosine (R13178, EC 3.2.1.45). Catalysed by glucosylceramidase: GBA1; non-lysosomal glucosylceramidase: GBA2.

Other genes on the map
- PSAP (122492862): saposin [K12382]
- GM2A (122494712): ganglioside GM2 activator [K12383]

Name of this pathway: Sphingolipid metabolism - Prionailurus bengalensis (leopard cat)
KEGG pathway pbg00600
Class: Metabolism > Lipid metabolism

Modules complete in this genome
- Lactosylceramide biosynthesis (M00066)
- Sphingosine biosynthesis (M00099)
- Sphingosine degradation (M00100)
- Sulfoglycolipids biosynthesis, ceramide/1-alkyl-2-acylglycerol => sulfatide/seminolipid (M00067)
- Ceramide biosynthesis (M00094)
